MapMan bin: Cellular respiration > oxidative phosphorylation > cytochrome c reductase complex > peptidase component MPP heterodimer > subunit beta
Species: Oryza brachyantha
Database: MapMan bin assignment (PLAZA 5.0)
Identifier: 2.4.3.3.2
Parent bin: Cellular respiration > oxidative phosphorylation > cytochrome c reductase complex > peptidase component MPP heterodimer

Genes assigned to this bin (2):
- OB03G18510
- OB01G37520
